# Vancomycin resistance - Staphylococcus cohnii
KEGG pathway scoh01502
Organism: Staphylococcus cohnii (Prokaryotes > Bacteria > Bacilli > Staphylococcus)
The steps and any description are KEGG's general ones. This genome's genes are matched to them by orthology.
Only part of this genome's gene assignments is listed here.
Class: Human Diseases > Drug resistance: antimicrobial

Genes:
* BZ166_11330: alanine racemase [K01775; EC 5.1.1.1]
* BZ166_08480: D-alanine--D-alanine ligase A [K01921; EC 6.3.2.4]
